Reactions with no subsystem in Brettanomyces bruxellensis (part 19 of 19)
Subsystem of ecModel (Yeast-Species-GEMs, ec_Dekkera_bruxellensis_GEM), a genome-scale metabolic model of Brettanomyces bruxellensis. It holds 3295 reactions and 604 genes.

3164. ala-L-asp-L transport via proton symport (r_4431)
   H+ [cytoplasm] + Ala-Asp [cytoplasm] -> H+ [vacuole] + Ala-Asp [vacuole]
   Note: NOTES: added after the Biolog update (PR #149); seed:rxn12628;Ala-Asp_N Source

3165. ala-L-asp-L transport via proton symport (reversible) (r_4431_REV)
   H+ [vacuole] + Ala-Asp [vacuole] -> H+ [cytoplasm] + Ala-Asp [cytoplasm]
   Note: NOTES: added after the Biolog update (PR #149); seed:rxn12628;Ala-Asp_N Source

3166. ala-L-asp-L transport via proton symport (reversible) (r_4387_REV)
   H+ [cytoplasm] + Ala-Asp [cytoplasm] -> H+ [extracellular] + Ala-Asp [extracellular]
   Genes: Dekkera_bruxellensis@Seq_142 or Dekkera_bruxellensis@Seq_204 or A0A3F2XZJ2_DEKBR or Dekkera_bruxellensis@Seq_4787 or Dekkera_bruxellensis@Seq_482
   Note: NOTES: added after the Biolog update (PR #149); seed:rxn12628;Ala-Asp_N Source

3167. cyclic phosphodiesterase (r_4388), EC 3.1.4.37
   H2O + 2',3'-cyclic CMP -> H+ + cytidine 2'-phosphate  (cytoplasm)
   Note: NOTES: added after the Biolog update (PR #149); rhea:41956;cytidine 2'-phosphate_P Source

3168. 2',3'-Cyclic CMP transport in via proton symport (r_4389)
   H+ [extracellular] + 2',3'-cyclic CMP [extracellular] -> H+ [cytoplasm] + 2',3'-cyclic CMP [cytoplasm]
   Note: NOTES: added after the Biolog update (PR #149); seed:rxn11401;2',3'-cyclic CMP_P Source

3169. 2',3'-Cyclic CMP transport in via proton symport (reversible) (r_4389_REV)
   H+ [cytoplasm] + 2',3'-cyclic CMP [cytoplasm] -> H+ [extracellular] + 2',3'-cyclic CMP [extracellular]
   Note: NOTES: added after the Biolog update (PR #149); seed:rxn11401;2',3'-cyclic CMP_P Source

3170. ATP:D-tagatose 6-phosphotransferase (r_4393), EC 2.7.1.101
   ATP + D-tagatose -> ADP + H+ + D-tagatofuranose 6-phosphate  (cytoplasm)
   Note: NOTES: added after the Biolog update (PR #149); seed:rxn02094;D-tagatose_C Source

3171. D-tagatose uptake via diffusion (r_4395)
   D-tagatose [extracellular] -> D-tagatose [cytoplasm]
   Genes: A0A3F2Y9X4_DEKBR or Dekkera_bruxellensis@Seq_2354 or A0A3F2YAB6_DEKBR
   Note: NOTES: added after the Biolog update (PR #149); bigg:TAGAT_Dt;D-tagatose_C Source

3172. D-tagatose uptake via diffusion (reversible) (r_4395_REV)
   D-tagatose [cytoplasm] -> D-tagatose [extracellular]
   Genes: A0A3F2Y9X4_DEKBR or Dekkera_bruxellensis@Seq_2354 or A0A3F2YAB6_DEKBR
   Note: NOTES: added after the Biolog update (PR #149); bigg:TAGAT_Dt;D-tagatose_C Source

3173. Ala-Gln transport via proton symport (r_4398)
   H+ [extracellular] + Ala-Gln [extracellular] -> H+ [cytoplasm] + Ala-Gln [cytoplasm]
   Genes: Dekkera_bruxellensis@Seq_142 or Dekkera_bruxellensis@Seq_204 or A0A3F2XZJ2_DEKBR or Dekkera_bruxellensis@Seq_4787 or Dekkera_bruxellensis@Seq_482
   Note: NOTES: added after the Biolog update (PR #149); seed:rxn12568;Ala-Gln_N Source

3174. Ala-Gln transport via proton symport (r_4426)
   H+ [cytoplasm] + Ala-Gln [cytoplasm] -> H+ [vacuole] + Ala-Gln [vacuole]
   Note: NOTES: added after the Biolog update (PR #149); seed:rxn12568;Ala-Gln_N Source

3175. cytosol nonspecific dipeptidase (r_4414), EC 3.4.13.18
   H2O + Ala-Gln -> L-glutamine + L-alanine  (vacuole)
   Note: NOTES: added after the Biolog update (PR #149); rhea:37275;Ala-Gln_N Source

3176. Ala-Gln transport via proton symport (reversible) (r_4426_REV)
   H+ [vacuole] + Ala-Gln [vacuole] -> H+ [cytoplasm] + Ala-Gln [cytoplasm]
   Note: NOTES: added after the Biolog update (PR #149); seed:rxn12568;Ala-Gln_N Source

3177. Ala-Gln transport via proton symport (reversible) (r_4398_REV)
   H+ [cytoplasm] + Ala-Gln [cytoplasm] -> H+ [extracellular] + Ala-Gln [extracellular]
   Genes: Dekkera_bruxellensis@Seq_142 or Dekkera_bruxellensis@Seq_204 or A0A3F2XZJ2_DEKBR or Dekkera_bruxellensis@Seq_4787 or Dekkera_bruxellensis@Seq_482
   Note: NOTES: added after the Biolog update (PR #149); seed:rxn12568;Ala-Gln_N Source

3178. L-alanyl-L-glutamate transport in via proton symport (r_4399)
   H+ [cytoplasm] + Ala-Glu [cytoplasm] -> H+ [vacuole] + Ala-Glu [vacuole]
   Note: NOTES: added after the Biolog update (PR #149); rhea:35131;Ala-Glu_N Source

3179. L-alanyl-gamma-L-glutamate peptidase (r_4409), EC 3.4.13.18
   H2O + Ala-Glu -> L-glutamate + L-alanine  (vacuole)
   Note: NOTES: added after the Biolog update (PR #149); rhea:29335;Ala-Glu_N Source

3180. L-alanyl-L-glutamate transport in via proton symport (reversible) (r_4399_REV)
   H+ [vacuole] + Ala-Glu [vacuole] -> H+ [cytoplasm] + Ala-Glu [cytoplasm]
   Note: NOTES: added after the Biolog update (PR #149); rhea:35131;Ala-Glu_N Source

3181. L-alanyl-L-glutamate transport in via proton symport (reversible) (r_4408_REV)
   H+ [cytoplasm] + Ala-Glu [cytoplasm] -> H+ [extracellular] + Ala-Glu [extracellular]
   Genes: Dekkera_bruxellensis@Seq_142 or Dekkera_bruxellensis@Seq_204 or A0A3F2XZJ2_DEKBR or Dekkera_bruxellensis@Seq_4787 or Dekkera_bruxellensis@Seq_482
   Note: NOTES: added after the Biolog update (PR #149); rhea:35131;Ala-Glu_N Source

3182. L-alanyl-L-glutamate transport in via proton symport (r_4408)
   H+ [extracellular] + Ala-Glu [extracellular] -> H+ [cytoplasm] + Ala-Glu [cytoplasm]
   Genes: Dekkera_bruxellensis@Seq_142 or Dekkera_bruxellensis@Seq_204 or A0A3F2XZJ2_DEKBR or Dekkera_bruxellensis@Seq_4787 or Dekkera_bruxellensis@Seq_482
   Note: NOTES: added after the Biolog update (PR #149); rhea:35131;Ala-Glu_N Source

3183. Ala-Thr transport via proton symport (r_4401)
   H+ [cytoplasm] + Ala-Thr [cytoplasm] -> H+ [vacuole] + Ala-Thr [vacuole]
   Note: NOTES: added after the Biolog update (PR #149); Ala-Thr_N Source

3184. Cytosol non-specific dipeptidase (r_4416), EC 3.4.13.18
   H2O + Ala-Thr -> L-alanine + L-threonine  (vacuole)
   Note: NOTES: added after the Biolog update (PR #149); rhea:37299;Ala-Thr_N Source

3185. Ala-Thr transport via proton symport (reversible) (r_4401_REV)
   H+ [vacuole] + Ala-Thr [vacuole] -> H+ [cytoplasm] + Ala-Thr [cytoplasm]
   Note: NOTES: added after the Biolog update (PR #149); Ala-Thr_N Source

3186. Ala-Thr transport via proton symport (extracellular to cytosol) (reversible) (r_4402_REV)
   H+ [cytoplasm] + Ala-Thr [cytoplasm] -> H+ [extracellular] + Ala-Thr [extracellular]
   Genes: Dekkera_bruxellensis@Seq_142 or Dekkera_bruxellensis@Seq_204 or A0A3F2XZJ2_DEKBR or Dekkera_bruxellensis@Seq_4787 or Dekkera_bruxellensis@Seq_482
   Note: NOTES: added after the Biolog update (PR #149); Ala-Thr_N Source

3187. Ala-Thr transport via proton symport (extracellular to cytosol) (r_4402)
   H+ [extracellular] + Ala-Thr [extracellular] -> H+ [cytoplasm] + Ala-Thr [cytoplasm]
   Genes: Dekkera_bruxellensis@Seq_142 or Dekkera_bruxellensis@Seq_204 or A0A3F2XZJ2_DEKBR or Dekkera_bruxellensis@Seq_4787 or Dekkera_bruxellensis@Seq_482
   Note: NOTES: added after the Biolog update (PR #149); Ala-Thr_N Source

3188. Gly-Asn transport via proton symport (extracellular to cytosol) (r_4404)
   H+ [extracellular] + Gly-Asn [extracellular] -> H+ [cytoplasm] + Gly-Asn [cytoplasm]
   Genes: Dekkera_bruxellensis@Seq_142 or Dekkera_bruxellensis@Seq_204 or A0A3F2XZJ2_DEKBR or Dekkera_bruxellensis@Seq_4787 or Dekkera_bruxellensis@Seq_482
   Note: NOTES: added after the Biolog update (PR #149); Gly-Asn_N Source

3189. Gly-Asn transport via proton symport (r_4479)
   H+ [cytoplasm] + Gly-Asn [cytoplasm] -> H+ [vacuole] + Gly-Asn [vacuole]
   Note: NOTES: added after the Biolog update (PR #149); Gly-Asn_N Source

3190. Cytosol non-specific dipeptidase (r_4417), EC 3.4.13.18
   H2O + Gly-Asn -> L-asparagine + L-glycine  (vacuole)
   Note: NOTES: added after the Biolog update (PR #149); rhea:37307;Gly-Asn_N Source

3191. Gly-Asn transport via proton symport (reversible) (r_4479_REV)
   H+ [vacuole] + Gly-Asn [vacuole] -> H+ [cytoplasm] + Gly-Asn [cytoplasm]
   Note: NOTES: added after the Biolog update (PR #149); Gly-Asn_N Source

3192. Gly-Asn transport via proton symport (extracellular to cytosol) (reversible) (r_4404_REV)
   H+ [cytoplasm] + Gly-Asn [cytoplasm] -> H+ [extracellular] + Gly-Asn [extracellular]
   Genes: Dekkera_bruxellensis@Seq_142 or Dekkera_bruxellensis@Seq_204 or A0A3F2XZJ2_DEKBR or Dekkera_bruxellensis@Seq_4787 or Dekkera_bruxellensis@Seq_482
   Note: NOTES: added after the Biolog update (PR #149); Gly-Asn_N Source

3193. glycerol 1-phosphate transport (r_4405)
   glycerol 1-phosphate [extracellular] -> glycerol 1-phosphate [cytoplasm]
   Note: NOTES: added after the Biolog update (PR #149); glycerol 1-phosphate_P Source

3194. glycerol 1-phosphate transport (reversible) (r_4405_REV)
   glycerol 1-phosphate [cytoplasm] -> glycerol 1-phosphate [extracellular]
   Note: NOTES: added after the Biolog update (PR #149); glycerol 1-phosphate_P Source

3195. L-cysteate bisulfite-lyase (deaminating) (r_4411), EC 4.4.1.25
   H2O + L-cysteate -> ammonium + pyruvate + sulphite  (cytoplasm)
   Note: NOTES: added after the Biolog update (PR #149); rhea:13441;L-cysteate_S Source

3196. cyclic phosphodiesterase (r_4412), EC 3.1.4.37
   H2O + 2',3'-cyclic GMP -> H+ + guanosine 2'-monophosphate  (cytoplasm)
   Note: NOTES: added after the Biolog update (PR #149); rhea:37211;guanosine 2'-monophosphate_P Source

3197. deoxynucleotide 3'-phosphatase (r_4413), EC 3.1.3.34
   H2O + thymidine 3'-monophosphate -> phosphate + thymidine  (cytoplasm)
   Note: NOTES: added after the Biolog update (PR #149); rhea:37247;thymidine 3'-monophosphate_P Source

3198. Cytosol non-specific dipeptidase (r_4415), EC 3.4.13.18
   H2O + Ala-His -> L-histidine + L-alanine  (vacuole)
   Note: NOTES: added after the Biolog update (PR #149); rhea:37283;Ala-His_N Source

3199. Cytosol non-specific dipeptidase (r_4418), EC 3.4.13.18
   H2O + Gly-Gln -> L-glutamine + L-glycine  (vacuole)
   Note: NOTES: added after the Biolog update (PR #149); rhea:37315;Gly-Gln_N Source

3200. L-Cysteate transport via proton symport (r_4419)
   H+ [extracellular] + L-cysteate [extracellular] -> H+ [cytoplasm] + L-cysteate [cytoplasm]
   Note: NOTES: added after the Biolog update (PR #149); seed:rxn12602;L-cysteate_S Source

3201. L-Cysteate transport via proton symport (reversible) (r_4419_REV)
   H+ [cytoplasm] + L-cysteate [cytoplasm] -> H+ [extracellular] + L-cysteate [extracellular]
   Note: NOTES: added after the Biolog update (PR #149); seed:rxn12602;L-cysteate_S Source

3202. 2-Hydroxyethanesulfonate transport via proton symport (r_4421)
   H+ [extracellular] + 2-hydroxyethane-1-sulfonate [extracellular] -> H+ [cytoplasm] + 2-hydroxyethane-1-sulfonate [cytoplasm]
   Note: NOTES: added after the Biolog update (PR #149); seed:rxn12535;2-hydroxyethane-1-sulfonate_S Source

3203. 2-Hydroxyethanesulfonate transport via proton symport (reversible) (r_4421_REV)
   H+ [cytoplasm] + 2-hydroxyethane-1-sulfonate [cytoplasm] -> H+ [extracellular] + 2-hydroxyethane-1-sulfonate [extracellular]
   Note: NOTES: added after the Biolog update (PR #149); seed:rxn12535;2-hydroxyethane-1-sulfonate_S Source

3204. Gly-Gln transport via proton symport (r_4424)
   H+ [extracellular] + Gly-Gln [extracellular] -> H+ [cytoplasm] + Gly-Gln [cytoplasm]
   Genes: Dekkera_bruxellensis@Seq_142 or Dekkera_bruxellensis@Seq_204 or A0A3F2XZJ2_DEKBR or Dekkera_bruxellensis@Seq_4787 or Dekkera_bruxellensis@Seq_482
   Note: NOTES: added after the Biolog update (PR #149); seed:rxn12555;Gly-Gln_N Source

3205. Gly-Gln transport via proton symport (r_4425)
   H+ [cytoplasm] + Gly-Gln [cytoplasm] -> H+ [vacuole] + Gly-Gln [vacuole]
   Note: NOTES: added after the Biolog update (PR #149); seed:rxn12555;Gly-Gln_N Source

3206. Gly-Gln transport via proton symport (reversible) (r_4425_REV)
   H+ [vacuole] + Gly-Gln [vacuole] -> H+ [cytoplasm] + Gly-Gln [cytoplasm]
   Note: NOTES: added after the Biolog update (PR #149); seed:rxn12555;Gly-Gln_N Source

3207. Gly-Gln transport via proton symport (reversible) (r_4424_REV)
   H+ [cytoplasm] + Gly-Gln [cytoplasm] -> H+ [extracellular] + Gly-Gln [extracellular]
   Genes: Dekkera_bruxellensis@Seq_142 or Dekkera_bruxellensis@Seq_204 or A0A3F2XZJ2_DEKBR or Dekkera_bruxellensis@Seq_4787 or Dekkera_bruxellensis@Seq_482
   Note: NOTES: added after the Biolog update (PR #149); seed:rxn12555;Gly-Gln_N Source

3208. Phosphotyrosine transport via proton symport (r_4428)
   H+ [extracellular] + O(4)-phospho-L-tyrosine [extracellular] -> H+ [cytoplasm] + O(4)-phospho-L-tyrosine [cytoplasm]
   Note: NOTES: added after the Biolog update (PR #149); seed:rxn12580;O(4)-phospho-L-tyrosine_P Source

3209. Phosphotyrosine transport via proton symport (reversible) (r_4428_REV)
   H+ [cytoplasm] + O(4)-phospho-L-tyrosine [cytoplasm] -> H+ [extracellular] + O(4)-phospho-L-tyrosine [extracellular]
   Note: NOTES: added after the Biolog update (PR #149); seed:rxn12580;O(4)-phospho-L-tyrosine_P Source

3210. Ala-His transport via proton symport (r_4429)
   H+ [extracellular] + Ala-His [extracellular] -> H+ [cytoplasm] + Ala-His [cytoplasm]
   Genes: Dekkera_bruxellensis@Seq_142 or Dekkera_bruxellensis@Seq_204 or A0A3F2XZJ2_DEKBR or Dekkera_bruxellensis@Seq_4787 or Dekkera_bruxellensis@Seq_482
   Note: NOTES: added after the Biolog update (PR #149); seed:rxn12594;Ala-His_N Source

3211. Ala-His transport via proton symport (r_4430)
   H+ [cytoplasm] + Ala-His [cytoplasm] -> H+ [vacuole] + Ala-His [vacuole]
   Note: NOTES: added after the Biolog update (PR #149); seed:rxn12594;Ala-His_N Source

3212. Ala-His transport via proton symport (reversible) (r_4430_REV)
   H+ [vacuole] + Ala-His [vacuole] -> H+ [cytoplasm] + Ala-His [cytoplasm]
   Note: NOTES: added after the Biolog update (PR #149); seed:rxn12594;Ala-His_N Source

3213. Ala-His transport via proton symport (reversible) (r_4429_REV)
   H+ [cytoplasm] + Ala-His [cytoplasm] -> H+ [extracellular] + Ala-His [extracellular]
   Genes: Dekkera_bruxellensis@Seq_142 or Dekkera_bruxellensis@Seq_204 or A0A3F2XZJ2_DEKBR or Dekkera_bruxellensis@Seq_4787 or Dekkera_bruxellensis@Seq_482
   Note: NOTES: added after the Biolog update (PR #149); seed:rxn12594;Ala-His_N Source

3214. thymidine 3-monophosphate transport (r_4433)
   thymidine 3'-monophosphate [extracellular] -> thymidine 3'-monophosphate [cytoplasm]
   Note: NOTES: added after the Biolog update (PR #149); thymidine 3'-monophosphate_P Source

3215. thymidine 3-monophosphate transport (reversible) (r_4433_REV)
   thymidine 3'-monophosphate [cytoplasm] -> thymidine 3'-monophosphate [extracellular]
   Note: NOTES: added after the Biolog update (PR #149); thymidine 3'-monophosphate_P Source

3216. thymidine 5-monophosphate transport (r_4434)
   thymidine 5'-monophosphate [extracellular] -> thymidine 5'-monophosphate [cytoplasm]
   Note: NOTES: added after the Biolog update (PR #149); thymidine 5'-monophosphate_P Source

3217. nucleotide-specific phosphatase (thymidine 5'-monophosphate) (r_4436)
   H2O + thymidine 5'-monophosphate -> phosphate + thymidine  (cytoplasm)
   Note: NOTES: added after the Biolog update (PR #149); thymidine 5'-monophosphate_P Source

3218. thymidine 5-monophosphate transport (reversible) (r_4434_REV)
   thymidine 5'-monophosphate [cytoplasm] -> thymidine 5'-monophosphate [extracellular]
   Note: NOTES: added after the Biolog update (PR #149); thymidine 5'-monophosphate_P Source

3219. Gly-Glu transport via proton symport (extracellular to cytosol) (r_4437)
   H+ [extracellular] + Gly-Glu [extracellular] -> H+ [cytoplasm] + Gly-Glu [cytoplasm]
   Genes: Dekkera_bruxellensis@Seq_142 or Dekkera_bruxellensis@Seq_204 or A0A3F2XZJ2_DEKBR or Dekkera_bruxellensis@Seq_4787 or Dekkera_bruxellensis@Seq_482
   Note: NOTES: added after the Biolog update (PR #149); Gly-Glu_N Source

3220. Gly-Glu transport via proton symport (cytosol to vacuole) (r_4438)
   H+ [cytoplasm] + Gly-Glu [cytoplasm] -> H+ [vacuole] + Gly-Glu [vacuole]
   Note: NOTES: added after the Biolog update (PR #149); Gly-Glu_N Source

3221. cytosol nonspecific dipeptidase (r_4439), EC 3.4.13.18
   H2O + Gly-Glu -> L-glutamate + L-glycine  (vacuole)
   Note: NOTES: added after the Biolog update (PR #149); rhea:36463;Gly-Glu_N Source

3222. Gly-Glu transport via proton symport (cytosol to vacuole) (reversible) (r_4438_REV)
   H+ [vacuole] + Gly-Glu [vacuole] -> H+ [cytoplasm] + Gly-Glu [cytoplasm]
   Note: NOTES: added after the Biolog update (PR #149); Gly-Glu_N Source

3223. Gly-Glu transport via proton symport (extracellular to cytosol) (reversible) (r_4437_REV)
   H+ [cytoplasm] + Gly-Glu [cytoplasm] -> H+ [extracellular] + Gly-Glu [extracellular]
   Genes: Dekkera_bruxellensis@Seq_142 or Dekkera_bruxellensis@Seq_204 or A0A3F2XZJ2_DEKBR or Dekkera_bruxellensis@Seq_4787 or Dekkera_bruxellensis@Seq_482
   Note: NOTES: added after the Biolog update (PR #149); Gly-Glu_N Source

3224. 23cGMP transport via diffusion (extracellular to periplasm) (r_4443)
   2',3'-cyclic GMP [extracellular] -> 2',3'-cyclic GMP [cytoplasm]
   Note: NOTES: added after the Biolog update (PR #149); seed:rxn07927;2',3'-cyclic GMP_P Source

3225. 23cGMP transport via diffusion (extracellular to periplasm) (reversible) (r_4443_REV)
   2',3'-cyclic GMP [cytoplasm] -> 2',3'-cyclic GMP [extracellular]
   Note: NOTES: added after the Biolog update (PR #149); seed:rxn07927;2',3'-cyclic GMP_P Source

3226. D-Glycerate 2-phosphate transport in/out via proton symport (r_4444)
   H+ [extracellular] + 2-phospho-D-glyceric acid [extracellular] -> 2-phospho-D-glyceric acid [cytoplasm] + H+ [cytoplasm]
   Note: NOTES: added after the Biolog update (PR #149); seed:rxn05474;2-phospho-D-glyceric acid_P Source

3227. D-Glycerate 2-phosphate transport in/out via proton symport (reversible) (r_4444_REV)
   2-phospho-D-glyceric acid [cytoplasm] + H+ [cytoplasm] -> H+ [extracellular] + 2-phospho-D-glyceric acid [extracellular]
   Note: NOTES: added after the Biolog update (PR #149); seed:rxn05474;2-phospho-D-glyceric acid_P Source

3228. 3-Phospho-D-glycerate transport in/out via proton symport (r_4445)
   H+ [extracellular] + 3-phosphonato-D-glycerate(3-) [extracellular] -> 3-phosphonato-D-glycerate(3-) [cytoplasm] + H+ [cytoplasm]
   Note: NOTES: added after the Biolog update (PR #149); seed:rxn05479;3-phosphonato-D-glycerate(3-)_P Source

3229. 3-Phospho-D-glycerate transport in/out via proton symport (reversible) (r_4445_REV)
   3-phosphonato-D-glycerate(3-) [cytoplasm] + H+ [cytoplasm] -> H+ [extracellular] + 3-phosphonato-D-glycerate(3-) [extracellular]
   Note: NOTES: added after the Biolog update (PR #149); seed:rxn05479;3-phosphonato-D-glycerate(3-)_P Source

3230. D-glucose 1-phosphate transport via diffusion (r_4446)
   D-glucose 1-phosphate [extracellular] -> D-glucose 1-phosphate [cytoplasm]
   Note: NOTES: added after the Biolog update (PR #149); seed:rxn08545;D-glucose 1-phosphate_P Source

3231. D-glucose 1-phosphate transport via diffusion (reversible) (r_4446_REV)
   D-glucose 1-phosphate [cytoplasm] -> D-glucose 1-phosphate [extracellular]
   Note: NOTES: added after the Biolog update (PR #149); seed:rxn08545;D-glucose 1-phosphate_P Source

3232. carbamoyl phosphate nuclear transport via diffusion (r_4447)
   carbamoyl phosphate [extracellular] -> carbamoyl phosphate [cytoplasm]
   Note: NOTES: added after the Biolog update (PR #149); seed:rxn09823;carbamoyl phosphate_P Source

3233. carbamoyl phosphate nuclear transport via diffusion (reversible) (r_4447_REV)
   carbamoyl phosphate [cytoplasm] -> carbamoyl phosphate [extracellular]
   Note: NOTES: added after the Biolog update (PR #149); seed:rxn09823;carbamoyl phosphate_P Source

3234. O-Phospho-L-serine transport in via proton symport (r_4450)
   H+ [extracellular] + 3-phospho-serine [extracellular] -> 3-phospho-serine [cytoplasm] + H+ [cytoplasm]
   Note: NOTES: added after the Biolog update (PR #149); seed:rxn05640;3-phospho-serine_P Source

3235. O-Phospho-L-serine transport in via proton symport (reversible) (r_4450_REV)
   3-phospho-serine [cytoplasm] + H+ [cytoplasm] -> H+ [extracellular] + 3-phospho-serine [extracellular]
   Note: NOTES: added after the Biolog update (PR #149); seed:rxn05640;3-phospho-serine_P Source

3236. MAN1P transport in/out via proton symport (r_4459)
   H+ [extracellular] + D-mannose 1-phosphate [extracellular] -> D-mannose 1-phosphate [cytoplasm] + H+ [cytoplasm]
   Note: NOTES: added after the Biolog update (PR #149); seed:rxn05609;D-mannose 1-phosphate_P Source

3237. MAN1P transport in/out via proton symport (reversible) (r_4459_REV)
   D-mannose 1-phosphate [cytoplasm] + H+ [cytoplasm] -> H+ [extracellular] + D-mannose 1-phosphate [extracellular]
   Note: NOTES: added after the Biolog update (PR #149); seed:rxn05609;D-mannose 1-phosphate_P Source

3238. Choline phosphate intracellular transport (r_4461)
   choline phosphate [extracellular] -> choline phosphate [cytoplasm]
   Note: NOTES: added after the Biolog update (PR #149); bigg:CHOLPtg;choline phosphate_P Source

3239. Choline phosphate intracellular transport (reversible) (r_4461_REV)
   choline phosphate [cytoplasm] -> choline phosphate [extracellular]
   Note: NOTES: added after the Biolog update (PR #149); bigg:CHOLPtg;choline phosphate_P Source

3240. 23cAMP transport via diffusion (extracellular to periplasm) (r_4464)
   2',3'-cyclic AMP [extracellular] -> 2',3'-cyclic AMP [cytoplasm]
   Note: NOTES: added after the Biolog update (PR #149); seed:rxn07925;2',3'-cyclic AMP_P Source

3241. 23cAMP transport via diffusion (extracellular to periplasm) (reversible) (r_4464_REV)
   2',3'-cyclic AMP [cytoplasm] -> 2',3'-cyclic AMP [extracellular]
   Note: NOTES: added after the Biolog update (PR #149); seed:rxn07925;2',3'-cyclic AMP_P Source

3242. Adenosine- 2'-Monophosphate transport in via proton symport (r_4465)
   H+ [extracellular] + adenosine 2'-phosphate [extracellular] -> adenosine 2'-phosphate [cytoplasm] + H+ [cytoplasm]
   Note: NOTES: added after the Biolog update (PR #149); seed:rxn05721;CMP_P Source

3243. alkaline phosphatase (r_4495), EC 3.1.3.-
   adenosine 2'-phosphate + H2O -> adenosine + phosphate  (cytoplasm)
   Note: NOTES: added after the Biolog update (PR #149); rhea:37343;adenosine 2'-phosphate_P Source

3244. Adenosine- 2'-Monophosphate transport in via proton symport (reversible) (r_4465_REV)
   adenosine 2'-phosphate [cytoplasm] + H+ [cytoplasm] -> H+ [extracellular] + adenosine 2'-phosphate [extracellular]
   Note: NOTES: added after the Biolog update (PR #149); seed:rxn05721;CMP_P Source

3245. D-glucosamine transport via diffusion (extracellular to periplasm) (r_4467)
   D-Glucosamine [extracellular] -> D-Glucosamine [cytoplasm]
   Note: NOTES: added after the Biolog update (PR #149); seed:rxn08593;D-Glucosamine_C Source

3246. D-glucosamine transport via diffusion (extracellular to periplasm) (reversible) (r_4467_REV)
   D-Glucosamine [cytoplasm] -> D-Glucosamine [extracellular]
   Note: NOTES: added after the Biolog update (PR #149); seed:rxn08593;D-Glucosamine_C Source

3247. 2-deoxy-D-ribose transport (r_4468)
   2-deoxy-D-ribose [extracellular] -> 2-deoxy-D-ribose [cytoplasm]
   Genes: A0A3F2Y9X4_DEKBR or Dekkera_bruxellensis@Seq_2354 or A0A3F2YAB6_DEKBR
   Note: NOTES: added after the Biolog update (PR #149); 2-deoxy-D-ribose_C Source

3248. 2-deoxy-D-ribose transport (reversible) (r_4468_REV)
   2-deoxy-D-ribose [cytoplasm] -> 2-deoxy-D-ribose [extracellular]
   Genes: A0A3F2Y9X4_DEKBR or Dekkera_bruxellensis@Seq_2354 or A0A3F2YAB6_DEKBR
   Note: NOTES: added after the Biolog update (PR #149); 2-deoxy-D-ribose_C Source

3249. L-Citrulline transport in via proton symport (r_4469)
   H+ [extracellular] + L-citrulline [extracellular] -> H+ [cytoplasm] + L-citrulline [cytoplasm]
   Genes: A0A3F2XXY3_DEKBR or Dekkera_bruxellensis@Seq_3812 or A0A3F2Y349_DEKBR or A0A3F2Y139_DEKBR
   Note: NOTES: added after the Biolog update (PR #149); seed:rxn05674;L-citrulline_N Source

3250. L-Citrulline transport in via proton symport (reversible) (r_4469_REV)
   H+ [cytoplasm] + L-citrulline [cytoplasm] -> H+ [extracellular] + L-citrulline [extracellular]
   Genes: A0A3F2XXY3_DEKBR or Dekkera_bruxellensis@Seq_3812 or A0A3F2Y349_DEKBR or A0A3F2Y139_DEKBR
   Note: NOTES: added after the Biolog update (PR #149); seed:rxn05674;L-citrulline_N Source

3251. Dihydroxyacetone transport via facilitated diffusion (r_4470)
   glycerone [extracellular] -> glycerone [cytoplasm]
   Note: NOTES: added after the Biolog update (PR #149); seed:rxn05532;glycerone_C Source

3252. Dihydroxyacetone transport via facilitated diffusion (reversible) (r_4470_REV)
   glycerone [cytoplasm] -> glycerone [extracellular]
   Note: NOTES: added after the Biolog update (PR #149); seed:rxn05532;glycerone_C Source

3253. Ala-Leu transport via proton symport (extracellular to cytosol) (r_4471)
   H+ [extracellular] + Ala-Leu [extracellular] -> H+ [cytoplasm] + Ala-Leu [cytoplasm]
   Genes: Dekkera_bruxellensis@Seq_142 or Dekkera_bruxellensis@Seq_204 or A0A3F2XZJ2_DEKBR or Dekkera_bruxellensis@Seq_4787 or Dekkera_bruxellensis@Seq_482
   Note: NOTES: added after the Biolog update (PR #149); Ala-Leu_N Source

3254. Ala-Leu transport via proton symport (cytosol to vacuole) (r_4472)
   H+ [cytoplasm] + Ala-Leu [cytoplasm] -> H+ [vacuole] + Ala-Leu [vacuole]
   Note: NOTES: added after the Biolog update (PR #149); Ala-Leu_N Source

3255. Ala-Leu transport via proton symport (cytosol to vacuole) (reversible) (r_4472_REV)
   H+ [vacuole] + Ala-Leu [vacuole] -> H+ [cytoplasm] + Ala-Leu [cytoplasm]
   Note: NOTES: added after the Biolog update (PR #149); Ala-Leu_N Source

3256. Ala-Leu transport via proton symport (extracellular to cytosol) (reversible) (r_4471_REV)
   H+ [cytoplasm] + Ala-Leu [cytoplasm] -> H+ [extracellular] + Ala-Leu [extracellular]
   Genes: Dekkera_bruxellensis@Seq_142 or Dekkera_bruxellensis@Seq_204 or A0A3F2XZJ2_DEKBR or Dekkera_bruxellensis@Seq_4787 or Dekkera_bruxellensis@Seq_482
   Note: NOTES: added after the Biolog update (PR #149); Ala-Leu_N Source

3257. L-alanylglycine transport via proton antiport (r_4473)
   H+ [extracellular] + Ala-Gly [extracellular] -> H+ [cytoplasm] + Ala-Gly [cytoplasm]
   Genes: Dekkera_bruxellensis@Seq_142 or Dekkera_bruxellensis@Seq_204 or A0A3F2XZJ2_DEKBR or Dekkera_bruxellensis@Seq_4787 or Dekkera_bruxellensis@Seq_482
   Note: NOTES: added after the Biolog update (PR #149); seed:rxn12625;Ala-Gly_N Source

3258. L-alanylglycine transport via proton antiport (r_4474)
   H+ [cytoplasm] + Ala-Gly [cytoplasm] -> H+ [vacuole] + Ala-Gly [vacuole]
   Note: NOTES: added after the Biolog update (PR #149); seed:rxn12625;Ala-Gly_N Source

3259. L-alanylglycine transport via proton antiport (reversible) (r_4474_REV)
   H+ [vacuole] + Ala-Gly [vacuole] -> H+ [cytoplasm] + Ala-Gly [cytoplasm]
   Note: NOTES: added after the Biolog update (PR #149); seed:rxn12625;Ala-Gly_N Source

3260. L-alanylglycine transport via proton antiport (reversible) (r_4473_REV)
   H+ [cytoplasm] + Ala-Gly [cytoplasm] -> H+ [extracellular] + Ala-Gly [extracellular]
   Genes: Dekkera_bruxellensis@Seq_142 or Dekkera_bruxellensis@Seq_204 or A0A3F2XZJ2_DEKBR or Dekkera_bruxellensis@Seq_4787 or Dekkera_bruxellensis@Seq_482
   Note: NOTES: added after the Biolog update (PR #149); seed:rxn12625;Ala-Gly_N Source

3261. Lipoamide transport via proton symport (r_4477)
   H+ [extracellular] + lipoamide [extracellular] -> H+ [cytoplasm] + lipoamide [cytoplasm]
   Note: NOTES: added after the Biolog update (PR #149); seed:rxn12577;lipoamide_S Source

3262. Lipoamide transport via proton symport (reversible) (r_4477_REV)
   H+ [cytoplasm] + lipoamide [cytoplasm] -> H+ [extracellular] + lipoamide [extracellular]
   Note: NOTES: added after the Biolog update (PR #149); seed:rxn12577;lipoamide_S Source

3263. 4-Hydroxyphenylpyruvate:oxygen oxidoreductase (hydroxylating,decarboxylating) (r_4485), EC 1.13.11.27
   3-(4-hydroxyphenyl)pyruvate + oxygen -> CO2 + homogentisate  (cytoplasm)
   Genes: A0A3F2Y5J1_DEKBR
   Note: NOTES: added after the Biolog update (PR #149); rhea:16189;L-tyrosine_N Source

3264. Acetoacetate transport via diffusion (r_4493)
   acetoacetate [extracellular] -> acetoacetate [cytoplasm]
   Genes: A0A3F2Y0V3_DEKBR
   Note: NOTES: added after the Biolog update (PR #149); rhea:29751;acetoacetate_C Source

3265. Acetoacetate transport via diffusion (reversible) (r_4493_REV)
   acetoacetate [cytoplasm] -> acetoacetate [extracellular]
   Genes: A0A3F2Y0V3_DEKBR
   Note: NOTES: added after the Biolog update (PR #149); rhea:29751;acetoacetate_C Source

3266. palmitoyl-CoA hydrolase (r_4583), EC 3.1.2.-, 3.1.2.2
   H2O + trans-2,cis-9-octadecadienoyl-CoA -> CoA + H+ + (9Z,12Z)-octadecadienoate  (cytoplasm)
   Note: NOTES: metabolites observed in metabolomics data (PR #156)

3267. long-chain-fatty-acid---CoA ligase (r_4584), EC 6.2.1.3
   ATP + CoA + (9Z,12Z)-octadecadienoate -> AMP + diphosphate + trans-2,cis-9-octadecadienoyl-CoA  (cytoplasm)
   Note: NOTES: metabolites observed in metabolomics data (PR #156)

3268. Zn(2+) transport (r_4591)
   H+ [extracellular] + Zn(2+) [extracellular] -> H+ [cytoplasm] + Zn(2+) [cytoplasm]
   Genes: A0A3F2Y6F0_DEKBR or Dekkera_bruxellensis@Seq_2900
   Note: NOTES:added for BiomassUpdate (PR #174)

3269. Zn(2+) transport (reversible) (r_4591_REV)
   H+ [cytoplasm] + Zn(2+) [cytoplasm] -> H+ [extracellular] + Zn(2+) [extracellular]
   Genes: A0A3F2Y6F0_DEKBR or Dekkera_bruxellensis@Seq_2900
   Note: NOTES:added for BiomassUpdate (PR #174)

3270. 3-(4-hydroxyphenyl)pyruvate transport (r_4601)
   3-(4-hydroxyphenyl)pyruvate [cytoplasm] + H+ [cytoplasm] -> 3-(4-hydroxyphenyl)pyruvate [peroxisome] + H+ [peroxisome]
   Note: NOTES: added after Gapfilling (PR #185); MNXR94845

3271. 3-(4-hydroxyphenyl)pyruvate transport (reversible) (r_4601_REV)
   3-(4-hydroxyphenyl)pyruvate [peroxisome] + H+ [peroxisome] -> 3-(4-hydroxyphenyl)pyruvate [cytoplasm] + H+ [cytoplasm]
   Note: NOTES: added after Gapfilling (PR #185); MNXR94845

3272. propan-2-ol:D+ oxidoreductase (r_4693), EC 1.1.1.-
   NAD + propan-2-ol -> H+ + NADH + acetone  (cytoplasm)
   Genes: A0A3F2Y301_DEKBR or A0A3F2YA68_DEKBR or A0A3F2Y9D3_DEKBR

3273. propan-2-ol:D+ oxidoreductase (reversible) (r_4693_REV), EC 1.1.1.-
   H+ + NADH + acetone -> NAD + propan-2-ol  (cytoplasm)
   Genes: A0A3F2Y301_DEKBR or A0A3F2YA68_DEKBR or A0A3F2Y9D3_DEKBR

3274. cellobiose glucohydrolase (r_5045), EC 1.3.1.21
   H2O + beta-cellobiose -> 2 beta-D-Glucose  (cytoplasm)
   Genes: A0A3F2Y7Y4_DEKBR or Dekkera_bruxellensis@Seq_4978 or A0A3F2XWW0_DEKBR

3275. cellobiose glucohydrolase (reversible) (r_5045_REV), EC 1.3.1.21
   2 beta-D-Glucose -> H2O + beta-cellobiose  (cytoplasm)
   Genes: A0A3F2Y7Y4_DEKBR or Dekkera_bruxellensis@Seq_4978 or A0A3F2XWW0_DEKBR

3276. MNXR96760 (r_5222)
   beta-cellobiose [cytoplasm] -> beta-cellobiose [extracellular]
   Note: NOTES: added after Gapfilling;

3277. MNXR96760 (reversible) (r_5222_REV)
   beta-cellobiose [extracellular] -> beta-cellobiose [cytoplasm]
   Note: NOTES: added after Gapfilling;

3278. (S)-dihydroorotate:quinone oxidoreductase (r_5193), EC 1.3.5.2
   (S)-dihydroorotate [cytoplasm] + ubiquinone-6 [mitochondrion] -> orotate [cytoplasm] + ubiquinol-6 [mitochondrion]
   Genes: A0A3F2XZN7_DEKBR
   Note: NOTES: added after Gapfilling;

3279. (S)-dihydroorotate:quinone oxidoreductase (reversible) (r_5193_REV), EC 1.3.5.2
   orotate [cytoplasm] + ubiquinol-6 [mitochondrion] -> (S)-dihydroorotate [cytoplasm] + ubiquinone-6 [mitochondrion]
   Genes: A0A3F2XZN7_DEKBR
   Note: NOTES: added after Gapfilling;

3280. Ca(2+) transport (r_4587)
   H+ [extracellular] + Ca(2+) [extracellular] -> H+ [cytoplasm] + Ca(2+) [cytoplasm]
   Note: NOTES: added after Gapfilling;

3281. Ca(2+) transport (reversible) (r_4587_REV)
   H+ [cytoplasm] + Ca(2+) [cytoplasm] -> H+ [extracellular] + Ca(2+) [extracellular]
   Note: NOTES: added after Gapfilling;

3282. Cu2(+) transport (r_4589)
   H+ [extracellular] + Cu2(+) [extracellular] -> H+ [cytoplasm] + Cu2(+) [cytoplasm]
   Note: NOTES: added after Gapfilling;

3283. Cu2(+) transport (reversible) (r_4589_REV)
   H+ [cytoplasm] + Cu2(+) [cytoplasm] -> H+ [extracellular] + Cu2(+) [extracellular]
   Note: NOTES: added after Gapfilling;

3284. MNXR121148 (r_5198)
   H+ + NADH + D-erythrulose -> NAD + erythritol  (cytoplasm)
   Note: NOTES: added after Gapfilling;

3285. TRANS-RXNAVI-26524.ce.brachyexp.ERYTHRITOL_ERYTHRITOL (r_5201)
   H+ [cytoplasm] + erythritol [cytoplasm] -> H+ [extracellular] + erythritol [extracellular]
   Note: NOTES: added after Gapfilling;

3286. TRANS-RXNAVI-26524.ce.brachyexp.ERYTHRITOL_ERYTHRITOL (reversible) (r_5201_REV)
   H+ [extracellular] + erythritol [extracellular] -> H+ [cytoplasm] + erythritol [cytoplasm]
   Note: NOTES: added after Gapfilling;

3287. MNXR121148 (reversible) (r_5198_REV)
   NAD + erythritol -> H+ + NADH + D-erythrulose  (cytoplasm)
   Note: NOTES: added after Gapfilling;

3288. ATP:D-erythrulose 4-phosphotransferase (r_5199), EC 2.7.1.210
   ATP + D-erythrulose -> ADP + H+ + D-erythrulose 4-phosphate  (cytoplasm)
   Genes: A0A3F2Y8L1_DEKBR
   Note: NOTES: added after Gapfilling;

3289. Propane-1,2-diol transport via proton symport (r_5221)
   H+ [cytoplasm] + propane-1,2-diol [cytoplasm] -> H+ [extracellular] + propane-1,2-diol [extracellular]
   Note: NOTES: added after Gapfilling;

3290. Propane-1,2-diol transport via proton symport (reversible) (r_5221_REV)
   H+ [extracellular] + propane-1,2-diol [extracellular] -> H+ [cytoplasm] + propane-1,2-diol [cytoplasm]
   Note: NOTES: added after Gapfilling;

3291. D-gluconate:NADP+ 2-oxidoreductase (r_5225), EC 1.1.1.215
   H+ + NADPH + 2-dehydro-D-gluconate -> NADP(+) + D-gluconate  (cytoplasm)
   Note: NOTES: added after Gapfilling;

3292. 2-ketogluconate transporter (r_5226)
   H+ [cytoplasm] + 2-dehydro-D-gluconate [cytoplasm] -> H+ [extracellular] + 2-dehydro-D-gluconate [extracellular]
   Note: NOTES: added after Gapfilling;

3293. 2-ketogluconate transporter (reversible) (r_5226_REV)
   H+ [extracellular] + 2-dehydro-D-gluconate [extracellular] -> H+ [cytoplasm] + 2-dehydro-D-gluconate [cytoplasm]
   Note: NOTES: added after Gapfilling;

3294. MNXR117337 (r_4983), EC 1.1.1.12
   NAD + galactitol -> H+ + NADH + L-xylo-3-hexulose  (cytoplasm)
   Genes: A0A3F2Y0I6_DEKBR or A0A3F2Y0I6_DEKBR
   Note: NOTES: added after Gapfilling;

3295. MNXR117337 (reversible) (r_4983_REV), EC 1.1.1.12
   H+ + NADH + L-xylo-3-hexulose -> NAD + galactitol  (cytoplasm)
   Genes: A0A3F2Y0I6_DEKBR or A0A3F2Y0I6_DEKBR
   Note: NOTES: added after Gapfilling;